Pyridoxal phosphate biosynthesis in Candidatus Methylopumilus turicensis MMS-10A-171

Genome GCF_000953015.1 (Betaproteobacteria); 4 of 8 orthologous groups present.

- dxs, Deoxyxylulose-5-phosphate synthase (COG1154; EC 2.2.1.7): BN1209_RS02225 (WP_045750759.1, 617 aa)
- pdxA, 4-hydroxy-L-threonine phosphate dehydrogenase PdxA (COG1995; EC 1.1.1.262): BN1209_RS02150 (WP_045750746.1, 335 aa)
- pdxJ, Pyridoxine 5'-phosphate synthase PdxJ (COG0854; EC 2.6.99.2): BN1209_RS05360 (WP_231855120.1, 245 aa)
- pdxH, Pyridoxine/pyridoxamine 5'-phosphate oxidase (COG0259; EC 1.4.3.5): BN1209_RS00400 (WP_045750464.1, 186 aa)
Not found in this genome: PdxB (COG1052), pdxK (COG2240), SNZ1 (COG0214), SNZ2 (COG0311)
